L-kynurenine degradation in Thielaviopsis punctulata

Class: Amino-acid degradation. Proteins placed by automatic annotation (unreviewed entries).

Sub-pathway: L-alanine and anthranilate from L-kynurenine
Step 1 of 1: kynureninase (EC 3.7.1.3). Genes: BNA5 (TD95_001035, A0A0F4ZJI6), BNA5 (TD95_003766, A0A0F4ZK05)
  3-hydroxy-L-kynurenine + H2O = 3-hydroxyanthranilate + L-alanine + H(+) [RHEA:25143]
  L-kynurenine + H2O = anthranilate + L-alanine + H(+) [RHEA:16813]
